Target: SRP19
Organism: Homo sapiens
Evidence: text mining, prediction, high-throughput screens or automatic expansion of pathway diagrams; not curated as such by hand
Identifier: P09132
Protein name: Signal recognition particle 19 kDa protein

Text-mined or predicted regulation:
Transcription factors without a cited paper, each regulates transcription of SRP19: GABPA, MAX [ENCODE-proximal]